Complex: Predicted complex FBL-ZNF93
Organism: Homo sapiens
Complex Portal accession: CPX-12787

Components:
1. FBL (rRNA 2'-O-methyltransferase fibrillarin, UniProt P22087)
2. ZNF93 (Zinc finger protein 93, UniProt P35789)

hu.MAP: huMAP3_11668.1
Evidence: machine learning method evidence used in automatic assertion (ECO:0008004)